AGORA2 Clostridium bolteae ATCC BAA 613: Methionine and cysteine metabolism
Organism: Clostridium bolteae ATCC BAA 613
16 reactions and 29 genes.

1. Adenosylhomocysteinase (AHC), EC 3.3.1.1
   S-Adenosyl-L-homocysteine + H2O <-> Adenosine + L-homocysteine  (cytosol)
   Genes: 411902.9.peg.2271

2. O-Acetyl-L-homoserine acetate-lyase (AHSERL3), EC 2.5.1.49
   O-Acetyl-L-homoserine + Reduced thioredoxin + thiosulfate(2-) <-> Acetate + H+ + L-homocysteine + Sulfite + Oxidized thioredoxin  (cytosol)
   Genes: 411902.9.peg.1647 or 411902.9.peg.3687 or 411902.9.peg.3967

3. cysteine synthase (Thiosulfate) (CYSS3r), EC 2.5.1.47
   O-Acetyl-L-serine + Reduced thioredoxin + thiosulfate(2-) <-> Acetate + L-cysteine + H+ + Sulfite + Oxidized thioredoxin  (cytosol)
   Genes: 411902.9.peg.1668

4. L-methionine-S-oxide reductase, reversible (METSOXR1r), EC 1.8.4.13, 1.8.4.14
   L-Methionine Sulfoxide + Reduced thioredoxin <-> H2O + L-methionine + Oxidized thioredoxin  (cytosol)
   Genes: 411902.9.peg.1630 or 411902.9.peg.3309

5. Methionine Adenosyltransferase (METAT), EC 2.5.1.6
   ATP + H2O + L-methionine -> S-Adenosyl-L-methionine + phosphate + Diphosphate  (cytosol)
   Genes: 411902.9.peg.5710 or 411902.9.peg.6037

6. Cystathionine Beta-Synthase (CYSTS), EC 4.2.1.22
   L-homocysteine + L-serine -> L-cystathionine + H2O  (cytosol)
   Genes: 411902.9.1668_5.peg

7. cystathionine b-lyase (CYSTL), EC 4.4.1.8
   L-cystathionine + H2O -> L-homocysteine + Ammonium + Pyruvate  (cytosol)
   Genes: 411902.9.3623_18.peg

8. Methionine Synthase (METS), EC 2.1.1.13
   5-Methyltetrahydrofolate + L-homocysteine -> H+ + L-methionine + 5,6,7,8-Tetrahydrofolate  (cytosol)
   Genes: 411902.9.5029.peg

9. S-adenosylhomocysteine nucleosidase reversible (AHCYSNS_r), EC 3.2.2.9
   S-Adenosyl-L-homocysteine + H2O <-> Adenine + S-Ribosyl-L-homocysteine  (cytosol)
   Genes: 411902.9.peg.2615 or 411902.9.peg.2886 or 411902.9.peg.900

10. S-ribosylhomocysteine cleavage enzyme (RHCCE), EC 4.4.1.21
   S-Ribosyl-L-homocysteine -> 4,5-dihydroxy-2,3-pentanedione + L-homocysteine  (cytosol)
   Genes: 411902.9.peg.71

11. O-acetylhomoserine (thiol)-lyase (AHSERL2), EC 2.5.1.49
   O-Acetyl-L-homoserine + Hydrogen sulfide -> Acetate + H+ + L-homocysteine  (cytosol)
   Genes: 411902.9.1647.peg or 411902.9.3687.peg or 411902.9.3967.peg

12. homoserine O-succinyltransferase (HSST), EC 2.3.1.46
   L-homoserine + Succinyl-CoA -> CoA + O-Succinyl-L-homoserine  (cytosol)
   Genes: 411902.9.807.peg

13. O-succinylhomoserine lyase (H2S), irreversible (SHSL2), EC 4.2.99.9
   Hydrogen sulfide + O-Succinyl-L-homoserine -> H+ + L-homocysteine + Succinate  (cytosol)
   Genes: (411902.9.peg.1647 and 411902.9.peg.3687) or 411902.9.peg.3967

14. Serine acetyltransferase (EC 2.3.1.30) (SERATi)
   Acetyl-CoA + L-serine -> O-Acetyl-L-serine + CoA  (cytosol)
   Genes: 411902.9.4143_1.peg or 411902.9.4314_4.peg or 411902.9.5894_4.peg

15. cysteine synthase (CYSS), EC 2.5.1.47
   O-Acetyl-L-serine + Hydrogen sulfide -> Acetate + L-cysteine + H+  (cytosol)
   Genes: 411902.9.1668_5.peg

16. L-Serine Ammonia-Lyase Ec:4.3.1.17 (r0060)
   L-serine -> Ammonium + Pyruvate  (cytosol)
   Genes: (411902.9.peg.1049 and 411902.9.peg.1050) or (411902.9.peg.4451 and 411902.9.peg.4452) or (411902.9.peg.658 and 411902.9.peg.659)

Genes: 411902.9.peg.2271, 411902.9.peg.2615, 411902.9.peg.2886, 411902.9.peg.900, 411902.9.1647.peg, 411902.9.3687.peg, 411902.9.3967.peg, 411902.9.peg.1647, 411902.9.peg.3687, 411902.9.peg.3967, 411902.9.1668_5.peg, 411902.9.peg.1668, 411902.9.3623_18.peg, 411902.9.807.peg, 411902.9.peg.5710, 411902.9.peg.6037, 411902.9.5029.peg, 411902.9.peg.1630, 411902.9.peg.3309, 411902.9.peg.71, 411902.9.4143_1.peg, 411902.9.4314_4.peg, 411902.9.5894_4.peg, 411902.9.peg.1049, 411902.9.peg.1050, 411902.9.peg.4451, 411902.9.peg.4452, 411902.9.peg.658, 411902.9.peg.659